Organism: Desmonostoc muscorum LEGE 12446. Proteins placed by automatic annotation (unreviewed entries).

Sub-pathway: L-serine from 3-phospho-D-glycerate
Step 1 of 3: phosphoglycerate dehydrogenase (EC 1.1.1.95); 2-oxoglutarate reductase (EC 1.1.1.399). Genes: IQ276_15185 (A0A8J7ABN1)
  (2R)-3-phosphoglycerate + NAD(+) = 3-phosphooxypyruvate + NADH + H(+) [RHEA:12641]
  (R)-2-hydroxyglutarate + NAD(+) = 2-oxoglutarate + NADH + H(+) [RHEA:49612]

Pathway: L-serine biosynthesis (amino-acid biosynthesis) in Desmonostoc muscorum LEGE 12446.
